L-leucine biosynthesis in Terrisporobacter othiniensis

Class: Amino-acid biosynthesis. Proteins placed by automatic annotation (unreviewed entries).

Sub-pathway: L-leucine from 3-methyl-2-oxobutanoate
Step 1 of 4: 2-isopropylmalate synthase (EC 2.3.3.13). Genes: leuA (QX51_00740, A0A0B3VPU1)
  3-methyl-2-oxobutanoate + acetyl-CoA + H2O = (2S)-2-isopropylmalate + CoA + H(+) [RHEA:21524]
Step 2 of 4: 3-isopropylmalate dehydratase (EC 4.2.1.33). Genes: leuD (QX51_00730, A0A0B3W0X7), leuC (QX51_00735, A0A0B3WW42)
  (2R,3S)-3-isopropylmalate = (2S)-2-isopropylmalate [RHEA:32287]
Step 3 of 4: 3-isopropylmalate dehydrogenase (EC 1.1.1.85). Genes: leuB (QX51_00725, A0A0B3W1A6)
  (2R,3S)-3-isopropylmalate + NAD(+) = 4-methyl-2-oxopentanoate + CO2 + NADH [RHEA:32271]
Step 4 of 4: branched-chain-amino-acid transaminase (EC 2.6.1.42). Genes: QX51_12370 (A0A0B3VJ26)
  L-leucine + 2-oxoglutarate = 4-methyl-2-oxopentanoate + L-glutamate [RHEA:18321]
  L-valine + 2-oxoglutarate = 3-methyl-2-oxobutanoate + L-glutamate [RHEA:24813]
  L-isoleucine + 2-oxoglutarate = (S)-3-methyl-2-oxopentanoate + L-glutamate [RHEA:24801]
